Aeromicrobium_sp__Leaf245_SEED_model (roschlec/phdproject): Citrate cycle (TCA cycle)
Organism: Aeromicrobium sp. Leaf245
11 reactions and 11 genes.
The model file names no subsystems; reactions are grouped by the subsystem or pathway that their identifiers have in BiGG, VMH, KEGG or MetaCyc, so a group may be only a fragment of its pathway.

1. (S)-malate:NAD+ oxidoreductase (rxn00248_c0), EC 1.1.1.299, 1.1.1.37
   NAD + L-Malate <-> NADH + Oxaloacetate + H+  (cytosol_0)
   Genes: fig|1736306.4.peg.544 or fig|1736306.4.peg.544

2. acetyl CoA oxaloacetate C acetyltransferase thioester hydrolysing (rxn00256_c0), EC 2.3.3.1, 2.3.3.16, 2.3.3.3
   H2O + Acetyl-CoA + Oxaloacetate -> CoA + H+ + Citrate  (cytosol_0)
   Genes: (fig|1736306.4.peg.490 or fig|1736306.4.peg.981) or fig|1736306.4.peg.2110

3. citrate hydro lyase cis aconitate forming (rxn00974_c0), EC 4.2.1.3, 4.2.1.4
   Citrate <-> H2O + cis-Aconitate  (cytosol_0)
   Genes: fig|1736306.4.peg.1784 and unknown gene

4. isocitrate hydro lyase cis aconitate forming (rxn01388_c0), EC 4.2.1.3
   Isocitrate <-> H2O + cis-Aconitate  (cytosol_0)
   Genes: fig|1736306.4.peg.1784 and unknown gene

5. Succinate:CoA ligase (ADP-forming) (rxn00285_c0), EC 6.2.1.5
   ATP + CoA + Succinate <-> ADP + Phosphate + Succinyl-CoA  (cytosol_0)
   Genes: fig|1736306.4.peg.553 and fig|1736306.4.peg.552

6. succinyl-CoA:enzyme N6-(dihydrolipoyl)lysine S-succinyltransferase (rxn01872_c0), EC 2.3.1.61
   Succinyl-CoA + Dihydrolipoamide <-> CoA + S-Succinyldihydrolipoamide  (cytosol_0)
   Genes: fig|1736306.4.peg.1402

7. 3-Carboxy-1-hydroxypropyl-ThPP:lipoamde (rxn02376_c0), EC 1.2.4.2
   Lipoamide + 3-Carboxy-1-hydroxypropyl-ThPP <-> TPP + S-Succinyldihydrolipoamide  (cytosol_0)
   Genes: fig|1736306.4.peg.1402

8. 2-Oxoglutarate:Thiamin diphosphate 2-oxidoreductase(decarboxylating (rxn00441_c0), EC 1.2.4.2
   2-Oxoglutarate + TPP + H+ -> CO2 + 3-Carboxy-1-hydroxypropyl-ThPP  (cytosol_0)
   Genes: fig|1736306.4.peg.1402

9. S malate hydro lyase fumarate forming (rxn00799_c0), EC 4.2.1.2
   L-Malate <-> H2O + Fumarate  (cytosol_0)
   Genes: fig|1736306.4.peg.866 or fig|1736306.4.peg.867

10. Isocitrate:NADP+ oxidoreductase (decarboxylating) (rxn01387_c0), EC 1.1.1.42
   NADP + Isocitrate <-> NADPH + H+ + Oxalosuccinate  (cytosol_0)
   Genes: fig|1736306.4.peg.540

11. oxalosuccinate carboxy lyase 2 oxoglutarate forming (rxn00199_c0), EC 1.1.1.42, 4.1.1.-
   H+ + Oxalosuccinate -> CO2 + 2-Oxoglutarate  (cytosol_0)
   Genes: fig|1736306.4.peg.540

Genes: fig|1736306.4.peg.540, fig|1736306.4.peg.1402, fig|1736306.4.peg.544, fig|1736306.4.peg.553, fig|1736306.4.peg.552, fig|1736306.4.peg.866, fig|1736306.4.peg.867, fig|1736306.4.peg.1784, fig|1736306.4.peg.490, fig|1736306.4.peg.981, fig|1736306.4.peg.2110